A KEGG organism pathway
Organism: Geobacillus icigianus (Prokaryotes > Bacteria > Bacilli > Geobacillus)
The steps and any description are KEGG's general ones. This genome's genes are matched to them by orthology.
Only part of this genome's gene assignments is listed here.

Reactions
  3-Hydroxyanthranilate => Cinnavalininate. 2 3-Hydroxyanthranilate + 4 Oxygen <=> Cinnavalininate + 2 Superoxide + 2 Hydrogen peroxide + 2 H+ (R02670, EC 1.11.1.21). Catalysed by catalase-peroxidase: katG (ACPVTF_09615).
  2-Oxoadipate => Glutaryl-CoA. 2-Oxoadipate + CoA + NAD+ <=> Glutaryl-CoA + CO2 + NADH + H+ (R01933, EC 1.2.1.-). Catalysed by dihydrolipoyl dehydrogenase: lpdA (ACPVTF_06040), lpdA (ACPVTF_12170); 2-oxoglutarate dehydrogenase E2 component (dihydrolipoamide succinyltransferase): odhB (ACPVTF_05810).

The pathway described above: Tryptophan metabolism - Geobacillus icigianus
KEGG pathway gic00380
Class: Metabolism > Amino acid metabolism
